AGORA2 Bacillus subtilis subsp subtilis str RO NN 1: Lysine metabolism
Organism: Bacillus subtilis subsp subtilis str RO NN 1
7 reactions and 6 genes.

reaction | equation | compartment | EC | gene rule | PMID
ACEDIPIT: Acetyl-L,L-diaminopimelate aminotransferase | 2-Oxoglutarate + N6-Acetyl-LL-2,6-diaminoheptanedioate ⇌ N Acetyl L 2 amino 6 oxopimelate + L-glutamate | cytosol | 2.6.1.- | I33_RS07355 | -
DAPDAi: N-acetyl-L,L-diaminopimelate deacetylase irreversible | Water + N6-Acetyl-LL-2,6-diaminoheptanedioate → LL-2,6-Diaminoheptanedioate + Acetate | cytosol | - | I33_RS07440 | -
DAPE: diaminopimelate epimerase | LL-2,6-Diaminoheptanedioate ⇌ meso-2,6-Diaminoheptanedioate | cytosol | 5.1.1.7 | I33_RS15420 | -
DAPDC: diaminopimelate decarboxylase | meso-2,6-Diaminoheptanedioate + proton → Carbon dioxide + L-lysine | cytosol | 4.1.1.20 | I33_RS11240 | -
LYSAM: Lysine 2,3-aminomutase (EC 5.4.3.2) | L-lysine ⇌ (3S)-3,6-Diaminohexanoate | cytosol | 5.4.3.2 | I33_RS10315 | -
LYSDC: lysine decarboxylase | proton + L-lysine → 1,5-Diaminopentane + Carbon dioxide | cytosol | 4.1.1.18 | I33_RS07660 | -
L2A6ODs: L-2-Amino-6-oxopimelate conversion to 2,3,4,5-Tetrahydrodipicolinate (spontaneous) | L-2-Amino-6-oxopimelate → Water + proton + 2,3,4,5-Tetrahydrodipicolinate | cytosol | - | - | -